A KEGG organism pathway
Organism: Truepera radiovictrix (Prokaryotes > Bacteria > Deinococcota > Truepera)
The steps and any description are KEGG's general ones. This genome's genes are matched to them by orthology.

[Reactions]
* UDP-N-acetyl-alpha-D-glucosamine => UDP-N-acetyl-3-(1-carboxyvinyl)-D-glucosamine. Phosphoenolpyruvate + UDP-N-acetyl-alpha-D-glucosamine <=> UDP-N-acetyl-3-(1-carboxyvinyl)-D-glucosamine + Orthophosphate (R00660, EC 2.5.1.7). Catalysed by UDP-N-acetylglucosamine 1-carboxyvinyltransferase: Trad_0591.
* UDP-N-acetyl-3-(1-carboxyvinyl)-D-glucosamine => UDP-N-acetylmuramate. UDP-N-acetylmuramate + NAD+ <=> UDP-N-acetyl-3-(1-carboxyvinyl)-D-glucosamine + NADH + H+ (R03191, EC 1.3.1.98). Catalysed by UDP-N-acetylmuramate dehydrogenase: Trad_1608.
* UDP-N-acetylmuramate => UDP-N-acetylmuramoyl-L-alanine. ATP + UDP-N-acetylmuramate + L-Alanine <=> ADP + Orthophosphate + UDP-N-acetylmuramoyl-L-alanine (R03193, EC 6.3.2.8). Catalysed by UDP-N-acetylmuramate--alanine ligase: Trad_1607.
* UDP-N-acetylmuramoyl-L-alanine => UDP-N-acetylmuramoyl-L-alanyl-D-glutamate. ATP + UDP-N-acetylmuramoyl-L-alanine + D-Glutamate <=> ADP + Orthophosphate + UDP-N-acetylmuramoyl-L-alanyl-D-glutamate (R02783, EC 6.3.2.9). Catalysed by UDP-N-acetylmuramoylalanine--D-glutamate ligase: Trad_1604.
* UDP-N-acetylmuramoyl-L-alanyl-gamma-D-glutamyl-L-lysine + D-Alanyl-D-alanine => UDPMurNAc(oyl-L-Ala-D-gamma-Glu-L-Lys-D-Ala-D-Ala). ATP + UDP-N-acetylmuramoyl-L-alanyl-gamma-D-glutamyl-L-lysine + D-Alanyl-D-alanine <=> ADP + Orthophosphate + UDPMurNAc(oyl-L-Ala-D-gamma-Glu-L-Lys-D-Ala-D-Ala) (R04573, EC 6.3.2.10). Catalysed by UDP-N-acetylmuramoyl-tripeptide--D-alanyl-D-alanine ligase: Trad_1602.
* UDPMurNAc(oyl-L-Ala-D-gamma-Glu-L-Lys-D-Ala-D-Ala) + di-trans,poly-cis-Undecaprenyl phosphate => MurAc(oyl-L-Ala-D-gamma-Glu-L-Lys-D-Ala-D-Ala)-diphospho-undecaprenol. UDPMurNAc(oyl-L-Ala-D-gamma-Glu-L-Lys-D-Ala-D-Ala) + di-trans,poly-cis-Undecaprenyl phosphate <=> UMP + MurAc(oyl-L-Ala-D-gamma-Glu-L-Lys-D-Ala-D-Ala)-diphospho-undecaprenol (R05629, EC 2.7.8.13). Catalysed by phospho-N-acetylmuramoyl-pentapeptide-transferase: Trad_1603.
* MurAc(oyl-L-Ala-D-gamma-Glu-L-Lys-D-Ala-D-Ala)-diphospho-undecaprenol => Undecaprenyl-diphospho-N-acetylmuramoyl-(N-acetylglucosamine)-L-alanyl-gamma-D-glutamyl-L-lysyl-D-alanyl-D-alanine. MurAc(oyl-L-Ala-D-gamma-Glu-L-Lys-D-Ala-D-Ala)-diphospho-undecaprenol + UDP-N-acetyl-alpha-D-glucosamine <=> Undecaprenyl-diphospho-N-acetylmuramoyl-(N-acetylglucosamine)-L-alanyl-gamma-D-glutamyl-L-lysyl-D-alanyl-D-alanine + UDP (R05662, EC 2.4.1.227). Catalysed by UDP-N-acetylglucosamine--N-acetylmuramyl-(pentapeptide) pyrophosphoryl-undecaprenol N-acetylglucosamine transferase: Trad_1606.
* UDP-N-acetylmuramoyl-L-alanyl-D-glutamate => UDP-N-acetylmuramoyl-L-alanyl-gamma-D-glutamyl-meso-2,6-diaminopimelate. ATP + UDP-N-acetylmuramoyl-L-alanyl-D-glutamate + meso-2,6-Diaminoheptanedioate <=> ADP + Orthophosphate + UDP-N-acetylmuramoyl-L-alanyl-gamma-D-glutamyl-meso-2,6-diaminopimelate (R02788, EC 6.3.2.13). Catalysed by UDP-N-acetylmuramoyl-L-alanyl-D-glutamate--2,6-diaminopimelate ligase: Trad_2828.
* UDP-N-acetylmuramoyl-L-alanyl-gamma-D-glutamyl-meso-2,6-diaminopimelate + D-Alanyl-D-alanine => UDP-N-acetylmuramoyl-L-alanyl-D-glutamyl-6-carboxy-L-lysyl-D-alanyl-D-alanine. ATP + UDP-N-acetylmuramoyl-L-alanyl-gamma-D-glutamyl-meso-2,6-diaminopimelate + D-Alanyl-D-alanine <=> ADP + Orthophosphate + UDP-N-acetylmuramoyl-L-alanyl-D-glutamyl-6-carboxy-L-lysyl-D-alanyl-D-alanine (R04617, EC 6.3.2.10). Catalysed by UDP-N-acetylmuramoyl-tripeptide--D-alanyl-D-alanine ligase: Trad_1602.
* UDP-N-acetylmuramoyl-L-alanyl-D-glutamyl-6-carboxy-L-lysyl-D-alanyl-D-alanine + di-trans,poly-cis-Undecaprenyl phosphate => Undecaprenyl-diphospho-N-acetylmuramoyl-L-alanyl-D-glutamyl-meso-2,6-diaminopimeloyl-D-alanyl-D-alanine. UDP-N-acetylmuramoyl-L-alanyl-D-glutamyl-6-carboxy-L-lysyl-D-alanyl-D-alanine + di-trans,poly-cis-Undecaprenyl phosphate <=> UMP + Undecaprenyl-diphospho-N-acetylmuramoyl-L-alanyl-D-glutamyl-meso-2,6-diaminopimeloyl-D-alanyl-D-alanine (R05630, EC 2.7.8.13). Catalysed by phospho-N-acetylmuramoyl-pentapeptide-transferase: Trad_1603.
* Undecaprenyl-diphospho-N-acetylmuramoyl-L-alanyl-D-glutamyl-meso-2,6-diaminopimeloyl-D-alanyl-D-alanine => Undecaprenyl-diphospho-N-acetylmuramoyl-(N-acetylglucosamine)-L-alanyl-D-glutamyl-meso-2,6-diaminopimeloyl-D-alanyl-D-alanine. Undecaprenyl-diphospho-N-acetylmuramoyl-L-alanyl-D-glutamyl-meso-2,6-diaminopimeloyl-D-alanyl-D-alanine + UDP-N-acetyl-alpha-D-glucosamine <=> Undecaprenyl-diphospho-N-acetylmuramoyl-(N-acetylglucosamine)-L-alanyl-D-glutamyl-meso-2,6-diaminopimeloyl-D-alanyl-D-alanine + UDP (R05032, EC 2.4.1.227). Catalysed by UDP-N-acetylglucosamine--N-acetylmuramyl-(pentapeptide) pyrophosphoryl-undecaprenol N-acetylglucosamine transferase: Trad_1606.
* UDP-N-acetyl-3-(1-carboxyvinyl)-D-glucosamine => UDP-N-acetylmuramate. UDP-N-acetylmuramate + NADP+ <=> UDP-N-acetyl-3-(1-carboxyvinyl)-D-glucosamine + NADPH + H+ (R03192, EC 1.3.1.98). Catalysed by UDP-N-acetylmuramate dehydrogenase: Trad_1608.
* D-Alanine <=> D-Alanyl-D-alanine. ATP + 2 D-Alanine <=> ADP + Orthophosphate + D-Alanyl-D-alanine (R01150, EC 6.3.2.4). Catalysed by D-alanine-D-alanine ligase: Trad_1576.
* di-trans,poly-cis-Undecaprenyl diphosphate => di-trans,poly-cis-Undecaprenyl phosphate. di-trans,poly-cis-Undecaprenyl diphosphate + H2O <=> di-trans,poly-cis-Undecaprenyl phosphate + Orthophosphate (R05627, EC 3.6.1.27). Catalysed by undecaprenyl-diphosphatase: Trad_0363, Trad_1285.

[Other genes on the map]
* Trad_0869: peptidase M15B and M15C DD-carboxypeptidase VanY/endolysin [K07260; EC 3.4.17.14]
* Trad_1601: Peptidoglycan glycosyltransferase [K03587; EC 3.4.16.4]
* Trad_1605: cell cycle protein [K03588; EC 2.4.99.28]

[Compounds on the reference map, across all species]
UDP-N-acetyl-alpha-D-glucosamine; D-Alanine; trans,trans-Farnesyl diphosphate; UDP-N-acetylmuramoyl-L-alanyl-D-glutamate; D-Alanyl-D-alanine; UDP-N-acetylmuramate; UDP-N-acetylmuramoyl-L-alanine; di-trans,poly-cis-Undecaprenyl diphosphate; UDP-N-acetyl-3-(1-carboxyvinyl)-D-glucosamine; UDPMurNAc(oyl-L-Ala-D-gamma-Glu-L-Lys-D-Ala-D-Ala); MurAc(oyl-L-Ala-D-gamma-Glu-L-Lys-D-Ala-D-Ala)-diphospho-undecaprenol; UDP-N-acetylmuramoyl-L-alanyl-gamma-D-glutamyl-meso-2,6-diaminopimelate; UDP-N-acetylmuramoyl-L-alanyl-D-glutamyl-6-carboxy-L-lysyl-D-alanyl-D-alanine; UDP-N-acetylmuramoyl-L-alanyl-gamma-D-glutamyl-L-lysine; Undecaprenyl-diphospho-N-acetylmuramoyl-(N-acetylglucosamine)-L-alanyl-gamma-D-glutamyl-L-lysyl-D-alanyl-D-alanine; Undecaprenyl-diphospho-N-acetylmuramoyl-(N-acetylglucosamine)-L-alanyl-D-isoglutaminyl-L-lysyl-D-alanyl-D-alanine; Undecaprenyl-diphospho-N-acetylmuramoyl-(N-acetylglucosamine)-L-alanyl-D-isoglutaminyl-L-lysyl-(glycyl)5-D-alanyl-D-alanine; Crosslinked peptidoglycan; Undecaprenyl-diphospho-N-acetylmuramoyl-L-alanyl-D-glutamyl-meso-2,6-diaminopimeloyl-D-alanyl-D-alanine; Undecaprenyl-diphospho-N-acetylmuramoyl-(N-acetylglucosamine)-L-alanyl-D-glutamyl-meso-2,6-diaminopimeloyl-D-alanyl-D-alanine; Undecaprenyl-diphospho-N-acetylmuramoyl-(N-acetylglucosamine)-L-alanyl-D-isoglutaminyl-L-lysyl-(glycyl)-D-alanyl-D-alanine; Undecaprenyl-diphospho-N-acetylmuramoyl-(N-acetylglucosamine)-L-alanyl-D-isoglutaminyl-L-lysyl-(glycyl)3-D-alanyl-D-alanine; Undecaprenyl-diphospho-N-acetylmuramoyl-(N-acetylglucosamine)-L-alanyl-gamma-D-glutamyl-L-lysyl-(L-alanyl-L-alanyl)-D-alanyl-D-alanine; Undecaprenyl-diphospho-N-acetylmuramoyl-(N-acetylglucosamine)-L-alanyl-gamma-D-glutamyl-L-lysyl-(L-alanyl)-D-alanyl-D-alanine; di-trans,poly-cis-Undecaprenyl phosphate; di-trans,poly-cis-Undecaprenol; UDP-N-acetyl-alpha-D-muramoyl-L-alanyl-L-glutamate

Name of this pathway: Peptidoglycan biosynthesis - Truepera radiovictrix
KEGG pathway tra00550
Class: Metabolism > Glycan biosynthesis and metabolism

Peptidoglycan is a macromolecule made of long aminosugar strands cross-linked by short peptides. It forms the cell wall in bacteria surrounding the cytoplasmic membrane. The glycan strands are typically comprised of repeating N-acetylglucosamine (GlcNAc) and N-acetylmuramic acid (MurNAc) disaccharides. Each MurNAc is linked to a peptide of three to five amino acid residues. Disaccharide subunits are first assembled on the cytoplasmic side of the bacterial membrane on a polyisoprenoid anchor (lipid I and II). Polymerization of disaccharide subunits by transglycosylases and cross-linking of glycan strands by transpeptidases occur on the other side of the membrane. Bacterial cell wall biosynthesis inhibitors form a major class of antibiotics.

[Related pathways]
* D-Amino acid metabolism; Amino sugar and nucleotide sugar metabolism; Terpenoid backbone biosynthesis
